Pathway: Circadian rhythm - plant - Setaria italica (foxtail millet)
KEGG pathway sita04712
Organism: Setaria italica (foxtail millet) (Eukaryotes > Plants > Monocots > Grass family)
Derived from the reference map by orthology, which does not show that the pathway is active here.
Class: Organismal Systems > Environmental adaptation

Interactions and regulation (reference wiring, genes placed by orthology):
Key: -> activation, -| inhibition, => induced expression, =| repressed expression, --- binding, -+- dissociation, ..> indirect effect, -/- lost interaction, ... state change.
the complex of 101780402 [PHYB] + 101757582 [PIF3]/101773457 [PIF3] => 101764638 [LHY]
101764638 [LHY] =| 101766271 [TOC1]; 101768170 [TCP21]/101783415 [TCP21]/101776549 [TCP21]
101766271 [TOC1] -| 101768170 [TCP21]/101783415 [TCP21]/101776549 [TCP21]
101766271 [TOC1] =| 101766656 [GI]
101757582 [PIF3]/101773457 [PIF3] --- 101780402 [PHYB]
101767477 [ELF3]/101755101 [ELF3] -| 101780402 [PHYB]
101780402 [PHYB] ... 101780402 [PHYB]
101758458 [PRR7]/101754198 [PRR7] =| 101764638 [LHY]
101766989 [PRR5]/101770109 [PRR5] =| 101764638 [LHY]
101775110 [PHYA] ... 101775110 [PHYA]
101757582 [PIF3]/101773457 [PIF3] --- 101775110 [PHYA]
101758288 [CRY1]/101759255 [CRY1]/101782687 [CRY2] -| the complex of 101754779 [RFWD2]/101763569 [RFWD2] + 101767477 [ELF3]/101755101 [ELF3]; the complex of 101754779 [RFWD2]/101763569 [RFWD2] + 101786942 [SPA1_2]/101783393 [SPA3_4]
the complex of 101754779 [RFWD2]/101763569 [RFWD2] + 101786942 [SPA1_2]/101783393 [SPA3_4] -| 101760850 [HY5] group (101760850 [HY5], 101767455 [HY5], 101778144 [HY5], 101765500 [HY5]) (ubiquitination)
the complex of 101754779 [RFWD2]/101763569 [RFWD2] + 101767477 [ELF3]/101755101 [ELF3] -| 101766656 [GI] (ubiquitination)
101766656 [GI] -> the complex of 101780635 [FKF1] + 101766656 [GI]; the complex of 101770575 [ZTL]/101779734 [ZTL] + 101766656 [GI]
the complex of 101770575 [ZTL]/101779734 [ZTL] + 101766656 [GI] -| 101766271 [TOC1] (ubiquitination)

Genes:
101780402: phytochrome B [K12121]
101775110: phytochrome a [K12120]
101757582: transcription factor APG isoform X1 [K12126]
101773457: transcription factor APG [K12126]
101767477: protein HEADING DATE 3B isoform X1 [K12125]
101755101: ELF3-like protein 2 [K12125]
101758458: two-component response regulator-like PRR37 [K12129]
101754198: two-component response regulator-like PRR73 isoform X1 [K12129]
101766989: two-component response regulator-like PRR95 isoform X1 [K12130]
101770109: two-component response regulator-like APRR3 [K12130]
101764638: protein LHY [K12133]
101777091: casein kinase II subunit alpha [K03097; EC 2.7.11.1]
101755928: casein kinase II subunit alpha-2 [K03097; EC 2.7.11.1]
101759174: casein kinase II subunit alpha-2 [K03097; EC 2.7.11.1]
101756703: putative casein kinase II subunit beta-4 isoform X3 [K03115]
101753743: casein kinase II subunit beta-1 [K03115]
101762836: putative casein kinase II subunit beta-4 [K03115]
101768170: transcription factor TCP21-like [K16221]
101783415: transcription factor TCP7-like [K16221]
101776549: transcription factor PCF1 [K16221]
101766271: two-component response regulator-like PRR1 [K12127]
101770575: putative adagio-like protein 2 [K12115]
101779734: adagio-like protein 1 [K12115]
101766656: protein GIGANTEA isoform X1 [K12124]
101760249: chalcone synthase C2 [K00660; EC 2.3.1.74]
101773427: chalcone synthase 1 [K00660; EC 2.3.1.74]
101774247: chalcone synthase 1 [K00660; EC 2.3.1.74]
101774657: chalcone synthase 1 [K00660; EC 2.3.1.74]
101783722: phenylpropanoylacetyl-CoA synthase [K00660; EC 2.3.1.74]
101758288: cryptochrome-1 isoform X1 [K12118]
101759255: cryptochrome-1 isoform X1 [K12118]
101782687: cryptochrome-1 isoform X1 [K12119]
101754779: E3 ubiquitin-protein ligase COP1 [K10143; EC 2.3.2.27]
101763569: WD repeat-containing protein RUP2 [K10143; EC 2.3.2.27]
101780635: adagio-like protein 3 isoform X1 [K12116]
101782709: protein RICE FLOWERING LOCUS T 1 [K16223]
101755721: protein FLOWERING LOCUS T [K16223]
101778066: protein FLOWERING LOCUS T [K16223]
101752769: protein FLOWERING LOCUS T-like isoform X1 [K16223]
101774503: protein FLOWERING LOCUS T [K16223]
101786942: protein SPA1-RELATED 2 [K16240]
101783393: protein SPA1-RELATED 4 isoform X1 [K26557]
101760850: transcription factor HY5 [K16241]
101767455: transcription factor HY5 [K16241]
101778144: transcription factor HY5 [K16241]
101765500: transcription factor HY5-like [K16241]
